External stimuli response > temperature > Hsp (heat-shock-responsive protein) families > sHsp (small heat-shock-responsive protein) families > class-M-II protein
Arabidopsis thaliana, MapMan bin assignment (Mercator4 X4, Ensembl Plants 39)

Identifier: 26.3.2.5.9
Parent bin: External stimuli response > temperature > Hsp (heat-shock-responsive protein) families > sHsp (small heat-shock-responsive protein) families

Genes assigned to this bin (1):
- AT1G52560 (HSP20-like chaperones superfamily protein)
